Organism: Avicennia marina
Source: MapMan bin assignment (PLAZA 5.0)

Genes assigned to this bin (2):
- MSTRG.264
- MSTRG.27363

MapMan bin: Redox homeostasis > ascorbate-based redox regulation > ascorbate metabolism > L-galactose biosynthesis pathway > GDP-D-mannose pyrophosphorylase (VTC1)
Identifier: 10.5.6.1.3
Parent bin: Redox homeostasis > ascorbate-based redox regulation > ascorbate metabolism > L-galactose biosynthesis pathway
